Organism: Polaribacter haliotis. Proteins placed by automatic annotation (unreviewed entries).

Sub-pathway: L-alanine and anthranilate from L-kynurenine
Step 1 of 1: kynureninase (EC 3.7.1.3). Genes: kynU (H9I45_07205, A0A7L8AJP1)
  L-kynurenine + H2O = anthranilate + L-alanine + H(+) [RHEA:16813]
  3-hydroxy-L-kynurenine + H2O = 3-hydroxyanthranilate + L-alanine + H(+) [RHEA:25143]

Pathway: L-kynurenine degradation (amino-acid degradation) in Polaribacter haliotis.
